S-adenosyl-L-methionine biosynthesis in Mycobacterium heidelbergense

Class: Amino-acid biosynthesis. Proteins placed by automatic annotation (unreviewed entries).

Sub-pathway: S-adenosyl-L-methionine from L-methionine
Step 1 of 1: methionine adenosyltransferase (EC 2.5.1.6). Genes: metK (BST25_12270, A0A1X0DM22)
  L-methionine + ATP + H2O = S-adenosyl-L-methionine + phosphate + diphosphate [RHEA:21080]
